Iron-sulfur cluster biosynthesis in Caballeronia arvi

Class: Cofactor biosynthesis. Proteins placed by automatic annotation (unreviewed entries).

Member: cysteine desulfurase (EC 2.8.1.7). Genes: iscS (AWB74_06352, A0A158KNP6)
  (sulfur carrier)-H + L-cysteine = (sulfur carrier)-SH + L-alanine [RHEA:43892]
